Organism: Marinicella litoralis. Proteins placed by automatic annotation (unreviewed entries).

Sub-pathway: L-homoserine from L-aspartate
Step 1 of 3: aspartate kinase (EC 2.7.2.4); homoserine dehydrogenase (EC 1.1.1.3). Genes: C8D91_2102 (A0A4R6XJ63), C8D91_0302 (A0A4V3DIW7)
  L-aspartate + ATP = 4-phospho-L-aspartate + ADP [RHEA:23776]
  L-homoserine + NAD(+) = L-aspartate 4-semialdehyde + NADH + H(+) [RHEA:15757]
  L-homoserine + NADP(+) = L-aspartate 4-semialdehyde + NADPH + H(+) [RHEA:15761]
Step 2 of 3: aspartate-semialdehyde dehydrogenase (EC 1.2.1.11). Genes: asd (C8D91_0988, A0A4R6XWH7)
  L-aspartate 4-semialdehyde + phosphate + NADP(+) = 4-phospho-L-aspartate + NADPH + H(+) [RHEA:24284]

Sub-pathway: L-methionine from L-homocysteine (MetH route)
Step 1 of 1: methionine synthase (EC 2.1.1.13). Genes: C8D91_2609 (A0A4R6XI32)
  (6S)-5-methyl-5,6,7,8-tetrahydrofolate + L-homocysteine = (6S)-5,6,7,8-tetrahydrofolate + L-methionine [RHEA:11172]

Not placed at a step:
Other members. Genes: C8D91_0072 (A0A4R6XTC7)

Pathway: L-methionine biosynthesis via de novo pathway (amino-acid biosynthesis) in Marinicella litoralis.
